# Cell cycle organisation > mitosis and meiosis > metaphase to anaphase transition > Anaphase-Promoting Complex/Cyclosome (APC/C)-dependent ubiquitination > APC/C E3 ubiquitin protein ligase complex

Organism: Populus trichocarpa
Source: MapMan bin assignment (PLAZA 5.0)

Cell cycle organisation > mitosis and meiosis > metaphase to anaphase transition > Anaphase-Promoting Complex/Cyclosome (APC/C)-dependent ubiquitination > APC/C E3 ubiquitin protein ligase complex > platform subcomplex (3):
- LOC18097569 (anaphase-promoting complex subunit 5)
- LOC7494508 (anaphase-promoting complex subunit 1)
- LOC7490789 (anaphase-promoting complex subunit 4)

Cell cycle organisation > mitosis and meiosis > metaphase to anaphase transition > Anaphase-Promoting Complex/Cyclosome (APC/C)-dependent ubiquitination > APC/C E3 ubiquitin protein ligase complex > arc lamp subcomplex (8):
LOC18100455, LOC7475380, LOC7489047, LOC7483468, LOC18095474, LOC18095472, LOC7461553, LOC18101854

Cell cycle organisation > mitosis and meiosis > metaphase to anaphase transition > Anaphase-Promoting Complex/Cyclosome (APC/C)-dependent ubiquitination > APC/C E3 ubiquitin protein ligase complex > catalytic core subcomplex (3):
LOC18099265, LOC7495477, LOC7498184

Identifier: 13.3.3.1.1
Parent bin: Cell cycle organisation > mitosis and meiosis > metaphase to anaphase transition > Anaphase-Promoting Complex/Cyclosome (APC/C)-dependent ubiquitination
Child terms with annotated genes: Cell cycle organisation > mitosis and meiosis > metaphase to anaphase transition > Anaphase-Promoting Complex/Cyclosome (APC/C)-dependent ubiquitination > APC/C E3 ubiquitin protein ligase complex > platform subcomplex (3); Cell cycle organisation > mitosis and meiosis > metaphase to anaphase transition > Anaphase-Promoting Complex/Cyclosome (APC/C)-dependent ubiquitination > APC/C E3 ubiquitin protein ligase complex > arc lamp subcomplex (8); Cell cycle organisation > mitosis and meiosis > metaphase to anaphase transition > Anaphase-Promoting Complex/Cyclosome (APC/C)-dependent ubiquitination > APC/C E3 ubiquitin protein ligase complex > catalytic core subcomplex (3)
